Pathway: Tryptophan metabolism - Parvimonas parva
KEGG pathway ppag00380
Organism: Parvimonas parva (Prokaryotes > Bacteria > other Bacillota > Parvimonas)
Genes are placed on KEGG's reference pathway by orthology. The organism may not use every step.
Only part of this genome's gene assignments is listed here.
Class: Metabolism > Amino acid metabolism

Reactions:
* 2-Oxoadipate => Glutaryl-CoA. 2-Oxoadipate + CoA + NAD+ <=> Glutaryl-CoA + CO2 + NADH + H+ (R01933, EC 1.2.1.-). Catalysed by dihydrolipoyl dehydrogenase: lpdA_1 (GAI15033_03940), lpdA_2 (GAI15033_04680).
